# Purine metabolism - Kaistella antarctica
KEGG pathway cant00230
Organism: Kaistella antarctica (Prokaryotes > Bacteria > Bacteroidota > Kaistella)
Projected from a reference pathway through KEGG orthologs, so not all of it need apply to this organism.
Only part of this genome's gene assignments is listed here.
Class: Metabolism > Nucleotide metabolism

[De novo purine biosynthesis, PRPP + glutamine => IMP (module M00048, complete in this genome)]
1. 5-Phospho-alpha-D-ribose 1-diphosphate + L-Glutamine => 5-Phosphoribosylamine. 5-Phosphoribosylamine + Diphosphate + L-Glutamate <=> L-Glutamine + 5-Phospho-alpha-D-ribose 1-diphosphate + H2O (R01072, EC 2.4.2.14). Catalysed by amidophosphoribosyltransferase: purF (NCTC13489_00258).
2. 5-Phosphoribosylamine => 5'-Phosphoribosylglycinamide. ATP + 5-Phosphoribosylamine + Glycine <=> ADP + Orthophosphate + 5'-Phosphoribosylglycinamide (R04144, EC 6.3.4.13). Catalysed by phosphoribosylamine---glycine ligase: purD (NCTC13489_00032).
3. 5'-Phosphoribosylglycinamide => 5'-Phosphoribosyl-N-formylglycinamide. 10-Formyltetrahydrofolate + 5'-Phosphoribosylglycinamide <=> Tetrahydrofolate + 5'-Phosphoribosyl-N-formylglycinamide (R04325, EC 2.1.2.2). Catalysed by phosphoribosylglycinamide formyltransferase 1: purN (NCTC13489_00029).
4. 5'-Phosphoribosyl-N-formylglycinamide => 2-(Formamido)-N1-(5'-phosphoribosyl)acetamidine. ATP + 5'-Phosphoribosyl-N-formylglycinamide + L-Glutamine + H2O <=> ADP + Orthophosphate + 2-(Formamido)-N1-(5'-phosphoribosyl)acetamidine + L-Glutamate (R04463, EC 6.3.5.3). Catalysed by phosphoribosylformylglycinamidine synthase: purL (NCTC13489_00254).
5. 2-(Formamido)-N1-(5'-phosphoribosyl)acetamidine => Aminoimidazole ribotide. ATP + 2-(Formamido)-N1-(5'-phosphoribosyl)acetamidine <=> ADP + Orthophosphate + Aminoimidazole ribotide (R04208, EC 6.3.3.1). Catalysed by phosphoribosylformylglycinamidine cyclo-ligase: purM (NCTC13489_00028).
6. Aminoimidazole ribotide => 5-Carboxyamino-1-(5-phospho-D-ribosyl)imidazole. ATP + Aminoimidazole ribotide + HCO3- <=> ADP + Orthophosphate + 5-Carboxyamino-1-(5-phospho-D-ribosyl)imidazole (R07404, EC 6.3.4.18). Catalysed by 5-(carboxyamino)imidazole ribonucleotide synthase: purK (NCTC13489_02908).
7. 5-Carboxyamino-1-(5-phospho-D-ribosyl)imidazole <=> 1-(5-Phospho-D-ribosyl)-5-amino-4-imidazolecarboxylate (R07405, EC 5.4.99.18). Catalysed by 5-(carboxyamino)imidazole ribonucleotide mutase: purE (NCTC13489_01418).
8. 1-(5-Phospho-D-ribosyl)-5-amino-4-imidazolecarboxylate <=> 1-(5'-Phosphoribosyl)-5-amino-4-(N-succinocarboxamide)-imidazole. ATP + 1-(5-Phospho-D-ribosyl)-5-amino-4-imidazolecarboxylate + L-Aspartate <=> ADP + Orthophosphate + 1-(5'-Phosphoribosyl)-5-amino-4-(N-succinocarboxamide)-imidazole (R04591, EC 6.3.2.6). Catalysed by phosphoribosylaminoimidazole-succinocarboxamide synthase: purC (NCTC13489_00257).
9. 1-(5'-Phosphoribosyl)-5-amino-4-(N-succinocarboxamide)-imidazole <=> 1-(5'-Phosphoribosyl)-5-amino-4-imidazolecarboxamide. 1-(5'-Phosphoribosyl)-5-amino-4-(N-succinocarboxamide)-imidazole <=> Fumarate + 1-(5'-Phosphoribosyl)-5-amino-4-imidazolecarboxamide (R04559, EC 4.3.2.2). Catalysed by adenylosuccinate lyase: purB (NCTC13489_00253).
10. 1-(5'-Phosphoribosyl)-5-amino-4-imidazolecarboxamide => 1-(5'-Phosphoribosyl)-5-formamido-4-imidazolecarboxamide. 10-Formyltetrahydrofolate + 1-(5'-Phosphoribosyl)-5-amino-4-imidazolecarboxamide <=> Tetrahydrofolate + 1-(5'-Phosphoribosyl)-5-formamido-4-imidazolecarboxamide (R04560, EC 2.1.2.3). Catalysed by phosphoribosylaminoimidazolecarboxamide formyltransferase / IMP cyclohydrolase: purH (NCTC13489_00031).
11. 1-(5'-Phosphoribosyl)-5-formamido-4-imidazolecarboxamide <=> IMP. IMP + H2O <=> 1-(5'-Phosphoribosyl)-5-formamido-4-imidazolecarboxamide (R01127, EC 3.5.4.10). Catalysed by phosphoribosylaminoimidazolecarboxamide formyltransferase / IMP cyclohydrolase: purH.

[Guanine ribonucleotide biosynthesis, IMP => GDP,GTP (module M00050, complete in this genome)]
1. IMP => Xanthosine 5'-phosphate. IMP + NAD+ + H2O <=> Xanthosine 5'-phosphate + NADH + H+ (R01130, EC 1.1.1.205). Catalysed by IMP dehydrogenase: guaB (NCTC13489_02612).
2. Xanthosine 5'-phosphate => GMP. ATP + Xanthosine 5'-phosphate + Ammonia <=> AMP + Diphosphate + GMP (R01230, EC 6.3.5.2). Catalysed by GMP synthase (glutamine-hydrolysing): guaA (NCTC13489_00033). Alternatively: ATP + Xanthosine 5'-phosphate + L-Glutamine + H2O <=> AMP + Diphosphate + GMP + L-Glutamate (R01231, EC 6.3.5.2). Catalysed by GMP synthase (glutamine-hydrolysing): guaA.
3. GMP <=> GDP. ATP + GMP <=> ADP + GDP (R00332, EC 2.7.4.8). Catalysed by guanylate kinase: gmk (NCTC13489_01606).
4. GDP <=> GTP. ATP + GDP <=> ADP + GTP (R00330, EC 2.7.4.6). Catalysed by nucleoside-diphosphate kinase: ndk (NCTC13489_00793).

[Adenine ribonucleotide biosynthesis, IMP => ADP,ATP (module M00049, complete in this genome)]
1. IMP => N6-(1,2-Dicarboxyethyl)-AMP. GTP + IMP + L-Aspartate <=> GDP + Orthophosphate + N6-(1,2-Dicarboxyethyl)-AMP (R01135, EC 6.3.4.4). Catalysed by adenylosuccinate synthase: purA (NCTC13489_00215).
2. N6-(1,2-Dicarboxyethyl)-AMP => AMP. N6-(1,2-Dicarboxyethyl)-AMP <=> Fumarate + AMP (R01083, EC 4.3.2.2). Catalysed by adenylosuccinate lyase: purB.
3. AMP <=> ADP. ATP + AMP <=> 2 ADP (R00127, EC 2.7.4.3). Catalysed by adenylate kinase: adk (NCTC13489_00213).
4. ADP <=> ATP. ATP + NDP <=> ADP + Nucleoside triphosphate (R00331, EC 2.7.4.6). Catalysed by nucleoside-diphosphate kinase: ndk.

[Deoxyribonucleotide biosynthesis, ADP/GDP/CDP/UDP => dATP/dGTP/dCTP/dUTP (module M00053, complete in this genome)]
1. ADP => dADP. dADP + Thioredoxin disulfide + H2O <=> Thioredoxin + ADP (R02017, EC 1.17.4.1). Catalysed by ribonucleoside-diphosphate reductase alpha chain: nrdE (NCTC13489_00608), nrdE2 (NCTC13489_01469); ribonucleoside-diphosphate reductase beta chain: nrdB (NCTC13489_01473).
2. dADP <=> dATP. ATP + dADP <=> ADP + dATP (R01137, EC 2.7.4.6). Catalysed by nucleoside-diphosphate kinase: ndk.
3. New starting compound: GDP => dGDP. dGDP + Thioredoxin disulfide + H2O <=> GDP + Thioredoxin (R02019, EC 1.17.4.1). Catalysed by ribonucleoside-diphosphate reductase alpha chain: nrdE, nrdE2; ribonucleoside-diphosphate reductase beta chain: nrdB.
4. dGDP <=> dGTP. ATP + dGDP <=> ADP + dGTP (R01857, EC 2.7.4.6). Catalysed by nucleoside-diphosphate kinase: ndk.
5. New starting compound: CDP => dCDP. dCDP + Thioredoxin disulfide + H2O <=> Thioredoxin + CDP (R02024, EC 1.17.4.1). Catalysed by ribonucleoside-diphosphate reductase alpha chain: nrdE, nrdE2; ribonucleoside-diphosphate reductase beta chain: nrdB.
6. dCDP => dCTP. ATP + dCDP <=> ADP + dCTP (R02326, EC 2.7.4.6). Catalysed by nucleoside-diphosphate kinase: ndk.
7. New starting compound: UDP => dUDP. dUDP + Thioredoxin disulfide + H2O <=> Thioredoxin + UDP (R02018, EC 1.17.4.1). Catalysed by ribonucleoside-diphosphate reductase alpha chain: nrdE, nrdE2; ribonucleoside-diphosphate reductase beta chain: nrdB.
8. dUDP => dUTP. ATP + dUDP <=> ADP + dUTP (R02331, EC 2.7.4.6). Catalysed by nucleoside-diphosphate kinase: ndk.

[Guanine ribonucleotide degradation, GMP => Urate (module M00959, partly present)]
1. GMP => Guanosine. GMP + H2O <=> Guanosine + Orthophosphate (R01227, EC 3.1.3.5). Catalysed by 5'-nucleotidase: yfkN_1 (NCTC13489_00152), yfkN_2 (NCTC13489_02911); 5'/3'-nucleotidase: surE (NCTC13489_02183).
2. Guanosine <=> Guanine. Guanosine + Orthophosphate <=> Guanine + alpha-D-Ribose 1-phosphate (R02147, EC 2.4.2.1). Catalysed by purine-nucleoside phosphorylase: punA (NCTC13489_02641); purine-nucleoside phosphorylase: deoD (NCTC13489_02440).
3. Guanine => Xanthine. Reaction R01676.
4. Xanthine => Urate. Reaction R02103 or R02107.

[Further reactions]
IMP => Inosine. IMP + H2O <=> Inosine + Orthophosphate (R01126, EC 3.1.3.5). Catalysed by 5'-nucleotidase: yfkN_1, yfkN_2; 5'/3'-nucleotidase: surE.
AMP => Adenosine. AMP + H2O <=> Adenosine + Orthophosphate (R00183, EC 3.1.3.5). Catalysed by 5'-nucleotidase: yfkN_1, yfkN_2; 5'/3'-nucleotidase: surE.
Inosine <=> Hypoxanthine. Inosine + Orthophosphate <=> Hypoxanthine + alpha-D-Ribose 1-phosphate (R01863, EC 2.4.2.1). Catalysed by purine-nucleoside phosphorylase: punA; purine-nucleoside phosphorylase: deoD.
5-Hydroxyisourate => 5-Hydroxy-2-oxo-4-ureido-2,5-dihydro-1H-imidazole-5-carboxylate. 5-Hydroxyisourate + H2O <=> 5-Hydroxy-2-oxo-4-ureido-2,5-dihydro-1H-imidazole-5-carboxylate (R06601, EC 3.5.2.17). Catalysed by 5-hydroxyisourate hydrolase: hiuH (NCTC13489_01190).
D-Ribose 5-phosphate => 5-Phospho-alpha-D-ribose 1-diphosphate. ATP + D-Ribose 5-phosphate <=> AMP + 5-Phospho-alpha-D-ribose 1-diphosphate (R01049, EC 2.7.6.1). Catalysed by ribose-phosphate pyrophosphokinase: prs (NCTC13489_02131).
1-(5'-Phosphoribosyl)-5-amino-4-imidazolecarboxamide <=> 5-Amino-4-imidazolecarboxyamide. 1-(5'-Phosphoribosyl)-5-amino-4-imidazolecarboxamide + Diphosphate <=> 5-Amino-4-imidazolecarboxyamide + 5-Phospho-alpha-D-ribose 1-diphosphate (R04378, EC 2.4.2.7). Catalysed by adenine phosphoribosyltransferase: apt (NCTC13489_01973).
Hypoxanthine => IMP. IMP + Diphosphate <=> Hypoxanthine + 5-Phospho-alpha-D-ribose 1-diphosphate (R01132, EC 2.4.2.8). Catalysed by hypoxanthine phosphoribosyltransferase: hpt (NCTC13489_00214).
Adenine <=> Deoxyadenosine. Deoxyadenosine + Orthophosphate <=> Adenine + 2-Deoxy-D-ribose 1-phosphate (R02557, EC 2.4.2.1). Catalysed by purine-nucleoside phosphorylase: punA; purine-nucleoside phosphorylase: deoD.
Deoxyadenosine => dAMP. ATP + Deoxyadenosine <=> ADP + dAMP (R02089, EC 2.7.1.76). Catalysed by deoxyadenosine/deoxycytidine kinase: dck (NCTC13489_00955).
dAMP <=> dADP. ATP + dAMP <=> ADP + dADP (R01547, EC 2.7.4.3). Catalysed by adenylate kinase: adk.
dAMP <=> Deoxyadenosine. dAMP + H2O <=> Deoxyadenosine + Orthophosphate (R02088, EC 3.1.3.5). Catalysed by 5'-nucleotidase: yfkN_1, yfkN_2; 5'/3'-nucleotidase: surE.
Deoxyinosine <=> Hypoxanthine. Deoxyinosine + Orthophosphate <=> Hypoxanthine + 2-Deoxy-D-ribose 1-phosphate (R02748, EC 2.4.2.1). Catalysed by purine-nucleoside phosphorylase: punA; purine-nucleoside phosphorylase: deoD.
AMP <=> Adenine. AMP + Diphosphate <=> Adenine + 5-Phospho-alpha-D-ribose 1-diphosphate (R00190, EC 2.4.2.7). Catalysed by adenine phosphoribosyltransferase: apt.
Adenosine <=> Adenine. Adenosine + Orthophosphate <=> Adenine + alpha-D-Ribose 1-phosphate (R01561, EC 2.4.2.1). Catalysed by purine-nucleoside phosphorylase: punA; purine-nucleoside phosphorylase: deoD.
Xanthine => Xanthosine 5'-phosphate. Xanthosine 5'-phosphate + Diphosphate <=> Xanthine + 5-Phospho-alpha-D-ribose 1-diphosphate (R02142, EC 2.4.2.8). Catalysed by hypoxanthine phosphoribosyltransferase: hpt.
Xanthosine 5'-phosphate => Xanthosine. Xanthosine 5'-phosphate + H2O <=> Xanthosine + Orthophosphate (R02719, EC 3.1.3.5). Catalysed by 5'-nucleotidase: yfkN_1, yfkN_2; 5'/3'-nucleotidase: surE.
Xanthosine <=> Xanthine. Xanthosine + Orthophosphate <=> Xanthine + alpha-D-Ribose 1-phosphate (R02297, EC 2.4.2.1). Catalysed by purine-nucleoside phosphorylase: punA; purine-nucleoside phosphorylase: deoD.
GMP => IMP. IMP + Ammonia + NADP+ <=> GMP + NADPH + H+ (R01134, EC 1.7.1.7). Catalysed by GMP reductase: guaC (NCTC13489_02182).
Guanine => GMP. GMP + Diphosphate <=> Guanine + 5-Phospho-alpha-D-ribose 1-diphosphate (R01229, EC 2.4.2.8). Catalysed by hypoxanthine phosphoribosyltransferase: hpt.
dGMP <=> Deoxyguanosine. dGMP + H2O <=> Deoxyguanosine + Orthophosphate (R01968, EC 3.1.3.5). Catalysed by 5'-nucleotidase: yfkN_1, yfkN_2; 5'/3'-nucleotidase: surE.
dGMP <=> dGDP. ATP + dGMP <=> ADP + dGDP (R02090, EC 2.7.4.8). Catalysed by guanylate kinase: gmk.
N6-Succino-2-amino-2'-deoxyadenylate => dZMP. N6-Succino-2-amino-2'-deoxyadenylate <=> dZMP + Fumarate (R12851, EC 4.3.2.2). Catalysed by adenylosuccinate lyase: purB.
dZMP => dZDP. dZMP + ATP <=> dZDP + ADP (R12852, EC 2.7.4.8). Catalysed by guanylate kinase: gmk.
dZDP => dZTP. dZDP + ATP <=> dZTP + ADP (R12853, EC 2.7.4.6). Catalysed by nucleoside-diphosphate kinase: ndk.
Deoxyguanosine <=> Guanine. Deoxyguanosine + Orthophosphate <=> Guanine + 2-Deoxy-D-ribose 1-phosphate (R01969, EC 2.4.2.1). Catalysed by purine-nucleoside phosphorylase: punA; purine-nucleoside phosphorylase: deoD.
dGTP => Deoxyguanosine. dGTP + H2O <=> Deoxyguanosine + Triphosphate (R01856, EC 3.1.5.1). Catalysed by dGTPase: dgt (NCTC13489_00178).
GTP => Guanosine 3'-diphosphate 5'-triphosphate. ATP + GTP <=> AMP + Guanosine 3'-diphosphate 5'-triphosphate (R00429, EC 2.7.6.5). Catalysed by GTP diphosphokinase / guanosine-3',5'-bis(diphosphate) 3'-diphosphatase: relA_2 (NCTC13489_00963).
Guanosine 3'-diphosphate 5'-triphosphate <=> Guanosine 3',5'-bis(diphosphate). Guanosine 3'-diphosphate 5'-triphosphate + H2O <=> Guanosine 3',5'-bis(diphosphate) + Orthophosphate (R03409, EC 3.6.1.11, 3.6.1.40). Catalysed by exopolyphosphatase / guanosine-5'-triphosphate,3'-diphosphate pyrophosphatase: ppx (NCTC13489_02746).
Guanosine 3',5'-bis(diphosphate) <=> GDP. Guanosine 3',5'-bis(diphosphate) + H2O <=> GDP + Diphosphate (R00336, EC 3.1.7.2). Catalysed by GTP diphosphokinase / guanosine-3',5'-bis(diphosphate) 3'-diphosphatase: relA_2.
IDP <=> ITP. ATP + IDP <=> ADP + ITP (R00722, EC 2.7.4.6). Catalysed by nucleoside-diphosphate kinase: ndk.
alpha-D-Ribose 1-phosphate <=> D-Ribose 5-phosphate (R01057, EC 5.4.2.2). Catalysed by phosphoglucomutase: pgcA (NCTC13489_00840).
dIDP <=> dITP. ATP + dIDP <=> ADP + dITP (R03530, EC 2.7.4.6). Catalysed by nucleoside-diphosphate kinase: ndk.
3'-AMP => Adenosine. 3'-AMP + H2O <=> Adenosine + Orthophosphate (R01562, EC 3.1.3.6). Catalysed by 5'/3'-nucleotidase: surE.
Guanosine 3'-phosphate => Guanosine. Guanosine 3'-phosphate + H2O <=> Guanosine + Orthophosphate (R02148, EC 3.1.3.6). Catalysed by 5'/3'-nucleotidase: surE.

[Modules complete in this genome]
De novo purine biosynthesis, PRPP + glutamine => IMP (M00048)
Adenine ribonucleotide biosynthesis, IMP => ADP,ATP (M00049)
Guanine ribonucleotide biosynthesis, IMP => GDP,GTP (M00050)
Deoxyribonucleotide biosynthesis, ADP/GDP/CDP/UDP => dATP/dGTP/dCTP/dUTP (M00053)
PRPP biosynthesis, ribose-5P => PRPP (M00005)
